Organism: Saccharum spontaneum
Source: WildsugarcaneCyc enzyme list, placed on PMN pathways by enzyme name (computationally predicted pathway/genome database)

Reaction steps:
1. a (2R,3S,4S)-leucoanthocyanidin + 2-oxoglutarate + dioxygen => a (4S)- 2,3-dehydroflavan-3,4-diol + succinate + CO2 + H2O (EC 1.14.20.4)
   enzyme: anthocyanidin synthase, encoded by SSPON.05G0021590-2C, SSPON.03G0029740-1B, SSPON.05G0017580-1A, SSPON.05G0021590-1A, SSPON.05G0017580-2C, SSPON.03G0029740-2P, SSPON.03G0039990-1C, SSPON.03G0029740-2C, SSPON.05G0021590-3D, SSPON.03G0029740-3D
2. a (4S)- 2,3-dehydroflavan-3,4-diol + H+ => an anthocyanidin with a 3-hydroxy group + H2O (spontaneous)
3. an anthocyanidin with a 3-hydroxy group + 2 NAD(P)H + H+ => a (2R,3R)-flavan-3-ol + 2 NAD(P)+ (EC 1.3.1.77)
   enzyme: anthocyanidin reductase, encoded by SSPON.02G0003920-1A, SSPON.02G0003920-1T, SSPON.02G0003910-2B, SSPON.02G0003920-2B, SSPON.08G0004730-1P
4. a (2R,3R)-flavan-3-ol + UDP-α-D-glucose => a (2R,3R)-flavan-3-ol-3'-O-glucoside + UDP + H+ (EC 2.4.1)
   no enzyme is linked to this step in the database
5. a (2R,3S,4S)-leucoanthocyanidin + NADPH + H+ => a (2R,3S)-flavan-3-ol + NADP+ + H2O (EC 1.17.1.3)
   no enzyme is linked to this step in the database
6. a (2R,3S)-flavan-3-ol + UDP-α-D-glucose => a (2R,3S)-flavan-3-ol-3'-O-glucoside + UDP + H+ (EC 2.4.1)
   no enzyme is linked to this step in the database
7. a (2R,3R)-flavan-3-ol-3'-O-glucoside + a (2R,3S)-flavan-3-ol-3'-O-glucoside + dioxygen => a proanthocyanidin + 2 H2O + 2 β-D-glucopyranose
   no enzyme is linked to this step in the database
   follows step 4

Genes (15): SSPON.05G0021590-2C, SSPON.03G0029740-1B, SSPON.05G0017580-1A, SSPON.05G0021590-1A, SSPON.05G0017580-2C, SSPON.03G0029740-2P, SSPON.03G0039990-1C, SSPON.03G0029740-2C, SSPON.05G0021590-3D, SSPON.03G0029740-3D, SSPON.02G0003920-1A, SSPON.02G0003920-1T, SSPON.02G0003910-2B, SSPON.02G0003920-2B, SSPON.08G0004730-1P

This is the pathway proanthocyanidins biosynthesis from flavanols

Identifier: PWY-641
Pathway class: Proanthocyanidin Biosynthesis
Linked pathways: an anthocyanidin -> anthocyanin biosynthesis; (2R,3S,4S)-leucocyanidin -> leucopelargonidin and leucocyanidin biosynthesis; (2R,3S,4S)-leucopelargonidin -> leucopelargonidin and leucocyanidin biosynthesis
Evidence in the reference record: experimental
References: PMID 12376625, 12368498, 11549766, 11283341

Summary (from the reference record of this pathway):
Proanthocyanin biosynthesis occurs in Arabidopsis mainly in the seed coat. Proanthocyanidin is a condensed tannin, or polymeric flavonol.
